Pathway: Pentose and glucuronate interconversions - Pseudarthrobacter psychrotolerans
KEGG pathway psey00040
Organism: Pseudarthrobacter psychrotolerans (Prokaryotes > Bacteria > Actinomycetota > Pseudarthrobacter)
The steps and any description are KEGG's general ones. This genome's genes are matched to them by orthology.
Class: Metabolism > Carbohydrate metabolism

## Glucuronate degradation, glucuronate => pyruvate + glyceraldehyde-3P (module M00061, complete in this genome)
1. D-Glucuronate <=> D-Fructuronate (R01482, EC 5.3.1.12). Catalysed by glucuronate isomerase: uxaC (GU243_18920).
2. D-Fructuronate <=> D-Mannonate. D-Mannonate + NAD+ <=> D-Fructuronate + NADH + H+ (R02454, EC 1.1.1.57). Catalysed by fructuronate reductase: GU243_18925.
3. D-Mannonate <=> 2-Dehydro-3-deoxy-D-gluconate. D-Mannonate <=> 2-Dehydro-3-deoxy-D-gluconate + H2O (R05606, EC 4.2.1.8). Catalysed by mannonate dehydratase: GU243_18935.
4. 2-Dehydro-3-deoxy-D-gluconate <=> 2-Dehydro-3-deoxy-6-phospho-D-gluconate. ATP + 2-Dehydro-3-deoxy-D-gluconate <=> ADP + 2-Dehydro-3-deoxy-6-phospho-D-gluconate (R01541, EC 2.7.1.45). Catalysed by 2-dehydro-3-deoxygluconokinase: GU243_00690, GU243_13435.
5. 2-Dehydro-3-deoxy-6-phospho-D-gluconate <=> Pyruvate + D-Glyceraldehyde 3-phosphate. 2-Dehydro-3-deoxy-6-phospho-D-gluconate <=> D-Glyceraldehyde 3-phosphate + Pyruvate (R05605, EC 4.1.2.14). Catalysed by 2-dehydro-3-deoxyphosphogluconate aldolase / (4S)-4-hydroxy-2-oxoglutarate aldolase: GU243_00695, eda (GU243_00830), GU243_10185, GU243_12495, eda (GU243_13420).

## Further reactions
- Xylitol <=> D-Xylulose. Xylitol + NAD+ <=> D-Xylulose + NADH + H+ (R01896, EC 1.1.1.14). Catalysed by L-iditol 2-dehydrogenase: GU243_13190.
- D-Xylulose <=> D-Xylulose 5-phosphate. ATP + D-Xylulose <=> ADP + D-Xylulose 5-phosphate (R01639, EC 2.7.1.17). Catalysed by xylulokinase: GU243_13770.
- D-Glucose 1-phosphate => UDP-glucose. UTP + D-Glucose 1-phosphate <=> Diphosphate + UDP-glucose (R00289, EC 2.7.7.9). Catalysed by UTP--glucose-1-phosphate uridylyltransferase: galU (GU243_09045), galU (GU243_11010).
- D-Galacturonate <=> D-Tagaturonate (R01983, EC 5.3.1.12). Catalysed by glucuronate isomerase: uxaC.
- L-Xylulose <=> L-Lyxose (R01906, EC 5.3.1.-). Catalysed by L-rhamnose isomerase / sugar isomerase: rhaI (GU243_11770).
- 2,5-Dioxopentanoate => 2-Oxoglutarate. 2,5-Dioxopentanoate + NAD+ + H2O <=> 2-Oxoglutarate + NADH + H+ (R11768, EC 1.2.1.-). Catalysed by alpha-ketoglutaric semialdehyde dehydrogenase: GU243_22065.
- D-Xylose <=> D-Xylulose (R01432, EC 5.3.1.5). Catalysed by xylose isomerase: GU243_13775.
- Xylitol => D-Xylose. Xylitol + Oxygen <=> D-Xylose + Hydrogen peroxide (R07152, EC 1.1.3.41). Catalysed by alditol oxidase: GU243_13705, GU243_13780.
- 2-Dehydro-3-deoxy-D-gluconate <=> (4S)-4,6-Dihydroxy-2,5-dioxohexanoate. 2-Dehydro-3-deoxy-D-gluconate + NAD+ <=> (4S)-4,6-Dihydroxy-2,5-dioxohexanoate + NADH + H+ (R01542, EC 1.1.1.127). Catalysed by 2-dehydro-3-deoxy-D-gluconate 5-dehydrogenase: GU243_10190.
- D-Ribulose 5-phosphate <=> D-Xylulose 5-phosphate (R01529, EC 5.1.3.1). Catalysed by ribulose-phosphate 3-epimerase: rpe (GU243_02845), rpe (GU243_15430).
- D-Ribulose <=> D-Ribulose 5-phosphate. ATP + D-Ribulose <=> ADP + D-Ribulose 5-phosphate (R01526, EC 2.7.1.16, 2.7.1.47). Catalysed by L-ribulokinase: araB (GU243_15730); D-ribulokinase: GU243_15335.
- L-Arabinose <=> L-Ribulose (R01761, EC 5.3.1.4). Catalysed by L-arabinose isomerase: araA (GU243_15720).
- L-Ribulose <=> L-Ribulose 5-phosphate. ATP + L-Ribulose <=> ADP + L-Ribulose 5-phosphate (R02439, EC 2.7.1.16). Catalysed by L-ribulokinase: araB.
- L-Ribulose 5-phosphate <=> D-Xylulose 5-phosphate (R05850, EC 5.1.3.4). Catalysed by L-ribulose-5-phosphate 4-epimerase: GU243_15725.

## Modules complete in this genome
- Glucuronate degradation, glucuronate => pyruvate + glyceraldehyde-3P (M00061)
